L-tryptophan biosynthesis in Cardiobacterium hominis ATCC 15826

Class: Amino-acid biosynthesis. Proteins placed by automatic annotation (unreviewed entries).

Sub-pathway: L-tryptophan from chorismate
Step 1 of 5: anthranilate synthase (EC 4.1.3.27). Genes: trpE (HMPREF0198_2334, C8NCV6)
  chorismate + L-glutamine = anthranilate + pyruvate + L-glutamate + H(+) [RHEA:21732]
Step 2 of 5: anthranilate phosphoribosyltransferase (EC 2.4.2.18). Genes: trpD (HMPREF0198_1903, C8NBM5)
  N-(5-phospho-beta-D-ribosyl)anthranilate + diphosphate = 5-phospho-alpha-D-ribose 1-diphosphate + anthranilate [RHEA:11768]
Step 3 of 5: phosphoribosylanthranilate isomerase (EC 5.3.1.24). Genes: trpF (HMPREF0198_1329, C8NA01)
  N-(5-phospho-beta-D-ribosyl)anthranilate = 1-(2-carboxyphenylamino)-1-deoxy-D-ribulose 5-phosphate [RHEA:21540]
Step 4 of 5: indole-3-glycerol-phosphate synthase (EC 4.1.1.48). Genes: trpC (HMPREF0198_1904, C8NBM6)
  1-(2-carboxyphenylamino)-1-deoxy-D-ribulose 5-phosphate + H(+) = (1S,2R)-1-C-(indol-3-yl)glycerol 3-phosphate + CO2 + H2O [RHEA:23476]
Step 5 of 5: tryptophan synthase (EC 4.2.1.20). Genes: trpB (HMPREF0198_1330, C8NA02), trpA (HMPREF0198_1331, C8NA03)
  (1S,2R)-1-C-(indol-3-yl)glycerol 3-phosphate + L-serine = D-glyceraldehyde 3-phosphate + L-tryptophan + H2O [RHEA:10532]
